Organism: Cajanus cajan
Source: PlantRegMap
Method: promoter scan with the factor's binding motif, no further support

Genes with the motif in their promoter (216):
C.cajan_35341, C.cajan_22454, C.cajan_31691, C.cajan_23690, C.cajan_09900, C.cajan_16927, C.cajan_32839, C.cajan_04846, C.cajan_16097, C.cajan_05538, C.cajan_21581, C.cajan_35915, C.cajan_37450, C.cajan_11041, C.cajan_22546, C.cajan_22480, C.cajan_27728, C.cajan_14704, C.cajan_09666, C.cajan_40658, C.cajan_22725, C.cajan_19061, C.cajan_00738, C.cajan_05724, C.cajan_29162,
C.cajan_35277, C.cajan_31162, C.cajan_43827, C.cajan_27860, C.cajan_21501, C.cajan_34599, C.cajan_23575, C.cajan_15893, C.cajan_24548, C.cajan_07621, C.cajan_23877, C.cajan_12162, C.cajan_21261, C.cajan_27042, C.cajan_28599, C.cajan_24078, C.cajan_06062, C.cajan_16911, C.cajan_05666, C.cajan_43849, C.cajan_32669, C.cajan_46441, C.cajan_08472, C.cajan_35550, C.cajan_01850,
C.cajan_21423, C.cajan_47177, C.cajan_07635, C.cajan_32087, C.cajan_36815, C.cajan_26560, C.cajan_33861, C.cajan_07201, C.cajan_09786, C.cajan_46675, C.cajan_05924, C.cajan_18182, C.cajan_07739, C.cajan_28306, C.cajan_26006, C.cajan_31784, C.cajan_00315, C.cajan_28826, C.cajan_05293, C.cajan_23441, C.cajan_21454, C.cajan_20582, C.cajan_36282, C.cajan_24685, C.cajan_47320,
C.cajan_43653, C.cajan_45694, C.cajan_12823, C.cajan_03714, C.cajan_32954, C.cajan_03222, C.cajan_24613, C.cajan_23067, C.cajan_41521, C.cajan_24555, C.cajan_03300, C.cajan_26252, C.cajan_45427, C.cajan_09991, C.cajan_25868, C.cajan_10677, C.cajan_12249, C.cajan_32757, C.cajan_48267, C.cajan_02312, C.cajan_16115, C.cajan_00372, C.cajan_23442, C.cajan_40094, C.cajan_10423,
C.cajan_38395, C.cajan_25347, C.cajan_25448, C.cajan_08324, C.cajan_31471, C.cajan_05842, C.cajan_41628, C.cajan_24124, C.cajan_20137, C.cajan_44954, C.cajan_27086, C.cajan_05150, C.cajan_20624, C.cajan_47931, C.cajan_02723, C.cajan_07083, C.cajan_44500, C.cajan_48043, C.cajan_46772, C.cajan_21936, C.cajan_45410, C.cajan_41950, C.cajan_10879, C.cajan_38843, C.cajan_12879,
C.cajan_20134, C.cajan_48257, C.cajan_25236, C.cajan_10131, C.cajan_36758, C.cajan_06122, C.cajan_44856, C.cajan_22270, C.cajan_16926, C.cajan_35132, C.cajan_25684, C.cajan_27961, C.cajan_41910, C.cajan_44750, C.cajan_11004, C.cajan_34596, C.cajan_47488, C.cajan_21214, C.cajan_06164, C.cajan_46720, C.cajan_23116, C.cajan_25643, C.cajan_18813, C.cajan_33196, C.cajan_22466,
C.cajan_46705, C.cajan_45111, C.cajan_46648, C.cajan_42193, C.cajan_32420, C.cajan_34608, C.cajan_29671, C.cajan_37000, C.cajan_38820, C.cajan_09565, C.cajan_23888, C.cajan_45823, C.cajan_27661, C.cajan_19472, C.cajan_45409, C.cajan_29154, C.cajan_21279, C.cajan_32099, C.cajan_26935, C.cajan_35443, C.cajan_09919, C.cajan_20732, C.cajan_47056, C.cajan_44990, C.cajan_09899,
C.cajan_36742, C.cajan_21899, C.cajan_10815, C.cajan_24343, C.cajan_29159, C.cajan_35999, C.cajan_06184, C.cajan_38077, C.cajan_07485, C.cajan_47903, C.cajan_45485, C.cajan_05631, C.cajan_42288, C.cajan_03159, C.cajan_07595, C.cajan_04321, C.cajan_41828, C.cajan_36418, C.cajan_35914, C.cajan_09969, C.cajan_01456, C.cajan_21485, C.cajan_12527, C.cajan_29148, C.cajan_18490,
C.cajan_23650, C.cajan_45408, C.cajan_46792, C.cajan_08682, C.cajan_38320, C.cajan_35135, C.cajan_04008, C.cajan_09702, C.cajan_00679, C.cajan_46948, C.cajan_44667, C.cajan_13708, C.cajan_14611, C.cajan_12474, C.cajan_48328, C.cajan_39305

Regulon: C.cajan_02496 targets
